Vesicle trafficking > endocytic trafficking > clathrin-independent machinery > adapter protein (Flotillin)
Petunia axillaris, MapMan bin assignment (PLAZA 5.0)

Identifier: 22.4.5.1
Parent bin: Vesicle trafficking > endocytic trafficking > clathrin-independent machinery

Genes assigned to this bin (5):
Peaxi162Scf00019g02515, Peaxi162Scf00242g00223, Peaxi162Scf00430g00113, Peaxi162Scf00430g00218, Peaxi162Scf00853g00311
